L-arginine biosynthesis in Phaeobacter italicus

Class: Amino-acid biosynthesis. Proteins placed by automatic annotation (unreviewed entries).

Sub-pathway: N(2)-acetyl-L-ornithine from L-glutamate
Step 1 of 4: amino-acid N-acetyltransferase (EC 2.3.1.1); glutamate N-acetyltransferase (EC 2.3.1.35). Genes: argJ (NIT7321_03623, A0A0H5D7T0)
  L-glutamate + acetyl-CoA = N-acetyl-L-glutamate + CoA + H(+) [RHEA:24292]
  N(2)-acetyl-L-ornithine + L-glutamate = N-acetyl-L-glutamate + L-ornithine [RHEA:15349]
Step 2 of 4: acetylglutamate kinase (EC 2.7.2.8). Genes: argB (NIT7321_01605, A0A0H5DCK8)
  N-acetyl-L-glutamate + ATP = N-acetyl-L-glutamyl 5-phosphate + ADP [RHEA:14629]
Step 3 of 4: N-acetyl-gamma-glutamyl-phosphate reductase (EC 1.2.1.38). Genes: argC (NIT7321_00208, A0A0H5CX75)
  N-acetyl-L-glutamate 5-semialdehyde + phosphate + NADP(+) = N-acetyl-L-glutamyl 5-phosphate + NADPH + H(+) [RHEA:21588]
Step 4 of 4: acetylornithine transaminase (EC 2.6.1.11). Genes: aruC (NIT7321_02660, A0A0H5DI57)
  N(2)-acetyl-L-ornithine + 2-oxoglutarate = N-acetyl-L-glutamate 5-semialdehyde + L-glutamate [RHEA:18049]

Sub-pathway: carbamoyl phosphate from bicarbonate
Step 1 of 1: carbamoyl-phosphate synthase (glutamine-hydrolyzing) (EC 6.3.5.5). Genes: carA (NIT7321_01376, A0A0H5D053)
  hydrogencarbonate + L-glutamine + 2 ATP + H2O = carbamoyl phosphate + L-glutamate + 2 ADP + phosphate + 2 H(+) [RHEA:18633]
  L-glutamine + H2O = L-glutamate + NH4(+) [RHEA:15889]
Step 1 of 1: carbamoyl-phosphate synthase (glutamine-hydrolyzing) (EC 6.3.5.5); carbamoyl-phosphate synthase (ammonia) (EC 6.3.4.16). Genes: carB (NIT7321_02622, A0A0H5D3H3)
  hydrogencarbonate + L-glutamine + 2 ATP + H2O = carbamoyl phosphate + L-glutamate + 2 ADP + phosphate + 2 H(+) [RHEA:18633]
  hydrogencarbonate + NH4(+) + 2 ATP = carbamoyl phosphate + 2 ADP + phosphate + 2 H(+) [RHEA:18029]

Sub-pathway: L-arginine from L-ornithine and carbamoyl phosphate
Step 2 of 3: argininosuccinate synthase (EC 6.3.4.5). Genes: argG (NIT7321_03591, A0A0H5D6J8)
  L-citrulline + L-aspartate + ATP = 2-(N(omega)-L-arginino)succinate + AMP + diphosphate + H(+) [RHEA:10932]
Step 3 of 3: argininosuccinate lyase (EC 4.3.2.1). Genes: argH1 (NIT7321_01055, A0A0H5CZD8)
  2-(N(omega)-L-arginino)succinate = fumarate + L-arginine [RHEA:24020]
